MapMan bin: RNA biosynthesis > RNA polymerase II-dependent transcription > transcription initiation > SNAP snRNA transcription factor complex
Species: Micromonas commoda
Database: MapMan bin assignment (PLAZA 5.0)
Identifier: 15.3.3.7
Parent bin: RNA biosynthesis > RNA polymerase II-dependent transcription > transcription initiation
Child terms with annotated genes: RNA biosynthesis > RNA polymerase II-dependent transcription > transcription initiation > SNAP snRNA transcription factor complex > component SNAPC1 (1); RNA biosynthesis > RNA polymerase II-dependent transcription > transcription initiation > SNAP snRNA transcription factor complex > component SNAPC3/SRD2 (1)

RNA biosynthesis > RNA polymerase II-dependent transcription > transcription initiation > SNAP snRNA transcription factor complex > component SNAPC1 (1):
- MCO01G198

RNA biosynthesis > RNA polymerase II-dependent transcription > transcription initiation > SNAP snRNA transcription factor complex > component SNAPC3/SRD2 (1):
- MCO08G225
